Menaquinone biosynthesis in Nesterenkonia xinjiangensis

Class: Quinol/quinone metabolism. Proteins placed by automatic annotation (unreviewed entries).

Sub-pathway: menaquinol from 1,4-dihydroxy-2-naphthoate
Step 1 of 2: 1,4-dihydroxy-2-naphthoate polyprenyltransferase (EC 2.5.1.74). Genes: menA (HNR09_000938, A0A7Z0KBE3)
  an all-trans-polyprenyl diphosphate + 1,4-dihydroxy-2-naphthoate + H(+) = a 2-demethylmenaquinol + CO2 + diphosphate [RHEA:26478]
Step 2 of 2: demethylmenaquinone methyltransferase (EC 2.1.1.163). Genes: menG (HNR09_000894, A0A7Z0GKM9)
  a 2-demethylmenaquinol + S-adenosyl-L-methionine = a menaquinol + S-adenosyl-L-homocysteine + H(+) [RHEA:42640]

Not placed at a step:
Member: o-succinylbenzoate synthase (EC 4.2.1.113). Genes: menC (HNR09_000903, A0A7Z0GK51)
  (1R,6R)-6-hydroxy-2-succinyl-cyclohexa-2,4-diene-1-carboxylate = 2-succinylbenzoate + H2O [RHEA:10196]
Member: 2-succinyl-5-enolpyruvyl-6-hydroxy-3-cyclohexene-1-carboxylic-acid synthase (EC 2.2.1.9). Genes: menD (HNR09_000902, A0A7Z0GLS3)
  isochorismate + 2-oxoglutarate + H(+) = 5-enolpyruvoyl-6-hydroxy-2-succinyl-cyclohex-3-ene-1-carboxylate + CO2 [RHEA:25593]
Member: 1,4-dihydroxy-2-naphthoyl-CoA synthase (EC 4.1.3.36). Genes: menB (HNR09_000936, A0A7Z0K9R9)
  2-succinylbenzoyl-CoA + H(+) = 1,4-dihydroxy-2-naphthoyl-CoA + H2O [RHEA:26562]
